Organism: Aquimarina atlantica. Proteins placed by automatic annotation (unreviewed entries).

Member: glucose-6-phosphate isomerase (EC 5.3.1.9). Genes: pgi (ATO12_09580, A0A023BYD3)
  alpha-D-glucose 6-phosphate = beta-D-fructose 6-phosphate [RHEA:11816]
Member: triose-phosphate isomerase (EC 5.3.1.1). Genes: tpiA (ATO12_21365, A0A023BRT0)
  D-glyceraldehyde 3-phosphate = dihydroxyacetone phosphate [RHEA:18585]
Member: pyruvate carboxylase (EC 6.4.1.1). Genes: ATO12_22020 (A0A023BS45)
  hydrogencarbonate + pyruvate + ATP = oxaloacetate + ADP + phosphate + H(+) [RHEA:20844]

Pathway: gluconeogenesis (carbohydrate biosynthesis) in Aquimarina atlantica.
